# Glutathione metabolism - Methanosarcina sp. WH1
KEGG pathway mef00480
Organism: Methanosarcina sp. WH1 (Prokaryotes > Archaea > Methanobacteriota > Methanosarcina)
Genes are placed on KEGG's reference pathway by orthology. The organism may not use every step.
Class: Metabolism > Metabolism of other amino acids

Reactions:
- 5-Oxoproline => L-Glutamate. ATP + 5-Oxoproline + 2 H2O <=> ADP + Orthophosphate + L-Glutamate (R00251, EC 3.5.2.9). Catalysed by 5-oxoprolinase (ATP-hydrolysing): MSWH1_1589.
- Cys-Gly => Glycine + L-Cysteine. Cys-Gly + H2O <=> L-Cysteine + Glycine (R00899, EC 3.4.11.2, 3.4.13.-). Catalysed by aminopeptidase N: MSWH1_2389; dipeptidase D: MSWH1_1201.
- R-S-Cysteinylglycine => S-Substituted L-cysteine + Glycine. R-S-Cysteinylglycine + H2O <=> S-Substituted L-cysteine + Glycine (R04951, EC 3.4.11.2, 3.4.13.-). Catalysed by aminopeptidase N: MSWH1_2389; dipeptidase D: MSWH1_1201.
- L-Ornithine => Putrescine. L-Ornithine <=> Putrescine + CO2 (R00670, EC 4.1.1.17). Catalysed by ornithine decarboxylase: MSWH1_1316.

Compounds on the reference map, across all species:
NADPH; NADP+; Acetyl-CoA; L-Glutamate; Glycine; Glutathione; Ascorbate; L-Ornithine; L-Cysteine; Glutathione disulfide; Putrescine; L-Amino acid; Spermidine; gamma-L-Glutamyl-L-cysteine; Spermine; RX; Cys-Gly; Cadaverine; 5-Oxoproline; Trypanothione; R-S-Glutathione; Trypanothione disulfide; Bis-gamma-glutamylcystine; (5-L-Glutamyl)-L-amino acid; Dehydroascorbate; S-Substituted L-cysteine; S-Substituted N-acetyl-L-cysteine; R-S-Cysteinylglycine; Glutathionylspermidine; Glutathionylspermine; Bis(glutathionyl)spermine; Bis(glutathionyl)spermine disulfide; Aminopropylcadaverine; Glutathionylaminopropylcadaverine; Homotrypanothione; Homotrypanothione disulfide; Tryparedoxin; Tryparedoxin disulfide

Related pathways:
- Arginine biosynthesis; Alanine, aspartate and glutamate metabolism; Cysteine and methionine metabolism; Taurine and hypotaurine metabolism
